Pathway: Porphyrin metabolism - Gimesia panareensis
KEGG pathway gpn00860
Organism: Gimesia panareensis (Prokaryotes > Bacteria > Planctomycetota > Gimesia)
The steps and any description are KEGG's general ones. This genome's genes are matched to them by orthology.
Class: Metabolism > Metabolism of cofactors and vitamins

[Heme biosynthesis, plants and bacteria, glutamate => heme (module M00121, complete in this genome)]
1. L-Glutamate => L-Glutamyl-tRNA(Glu). tRNA(Glu) + L-Glutamate + ATP <=> L-Glutamyl-tRNA(Glu) + Diphosphate + AMP (R05578, EC 6.1.1.17). Catalysed by glutamyl-tRNA synthetase: gltX (Pan110_09940).
2. L-Glutamyl-tRNA(Glu) => (S)-4-Amino-5-oxopentanoate. L-Glutamyl-tRNA(Glu) + NADPH + H+ <=> (S)-4-Amino-5-oxopentanoate + tRNA(Glu) + NADP+ (R04109, EC 1.2.1.70). Catalysed by glutamyl-tRNA reductase: hemA (Pan110_20440).
3. (S)-4-Amino-5-oxopentanoate => 5-Aminolevulinate. 5-Aminolevulinate <=> (S)-4-Amino-5-oxopentanoate (R02272, EC 5.4.3.8). Catalysed by glutamate-1-semialdehyde 2,1-aminomutase: hemL_1 (Pan110_41120), kat (Pan110_43370), hemL_2 (Pan110_45790).
4. 5-Aminolevulinate => Porphobilinogen. 2 5-Aminolevulinate <=> Porphobilinogen + 2 H2O (R00036, EC 4.2.1.24). Catalysed by porphobilinogen synthase: hemB (Pan110_42540).
5. Porphobilinogen => Hydroxymethylbilane. 4 Porphobilinogen + H2O <=> Hydroxymethylbilane + 4 Ammonia (R00084, EC 2.5.1.61). Catalysed by hydroxymethylbilane synthase: hemC (Pan110_55560).
6. Hydroxymethylbilane => Uroporphyrinogen III. Hydroxymethylbilane <=> Uroporphyrinogen III + H2O (R03165, EC 4.2.1.75). Catalysed by uroporphyrinogen-III synthase: Pan110_22960; uroporphyrinogen III methyltransferase / synthase: nasF (Pan110_55950).
7. Uroporphyrinogen III => Coproporphyrinogen III. Uroporphyrinogen III <=> Coproporphyrinogen III + 4 CO2 (R03197, EC 4.1.1.37). Catalysed by uroporphyrinogen decarboxylase: hemE (Pan110_22970).
8. Coproporphyrinogen III => Protoporphyrinogen IX. Coproporphyrinogen III + 2 S-Adenosyl-L-methionine <=> Protoporphyrinogen IX + 2 CO2 + 2 L-Methionine + 2 5'-Deoxyadenosine (R06895, EC 1.3.98.3). Catalysed by oxygen-independent coproporphyrinogen III oxidase: hemN_1 (Pan110_05950).
9. Protoporphyrinogen IX => Protoporphyrin. Protoporphyrinogen IX + 3 Oxygen <=> Protoporphyrin + 3 Hydrogen peroxide (R03222, EC 1.3.3.4). Catalysed by protoporphyrinogen/coproporphyrinogen III oxidase: hemY (Pan110_22980).
10. Protoporphyrin => Heme. Protoporphyrin + Fe2+ <=> Heme + 2 H+ (R00310, EC 4.98.1.1). Catalysed by protoporphyrin/coproporphyrin ferrochelatase: hemH (Pan110_13530).

[Heme biosynthesis, bacteria, glutamyl-tRNA => coproporphyrin III => heme (module M00926, complete in this genome)]
1. L-Glutamyl-tRNA(Glu) => (S)-4-Amino-5-oxopentanoate. Reaction R04109 (hemA), as in step 2 of module M00121.
2. (S)-4-Amino-5-oxopentanoate => 5-Aminolevulinate. Reaction R02272 (hemL_1, kat, hemL_2), as in step 3 of module M00121.
3. 5-Aminolevulinate => Porphobilinogen. Reaction R00036 (hemB), as in step 4 of module M00121.
4. Porphobilinogen => Hydroxymethylbilane. Reaction R00084 (hemC), as in step 5 of module M00121.
5. Hydroxymethylbilane => Uroporphyrinogen III. Reaction R03165 (Pan110_22960, nasF), as in step 6 of module M00121.
6. Uroporphyrinogen III => Coproporphyrinogen III. Reaction R03197 (hemE), as in step 7 of module M00121.
7. Coproporphyrinogen III => Coproporphyrin III. Coproporphyrinogen III + 3 Oxygen <=> Coproporphyrin III + 3 Hydrogen peroxide (R04178, EC 1.3.3.15). Catalysed by protoporphyrinogen/coproporphyrinogen III oxidase: hemY.
8. Coproporphyrin III => Fe-coproporphyrin III. Fe-coproporphyrin III + 2 H+ <=> Coproporphyrin III + Fe2+ (R11329, EC 4.99.1.9). Catalysed by protoporphyrin/coproporphyrin ferrochelatase: hemH.
9. Fe-coproporphyrin III => Heme. Fe-coproporphyrin III + 2 Hydrogen peroxide <=> Heme + 2 CO2 + 4 H2O (R11522, EC 1.3.98.5). Catalysed by hydrogen peroxide-dependent heme synthase: Pan110_27730.

[Siroheme biosynthesis, glutamyl-tRNA => siroheme (module M00846, partly present)]
1. L-Glutamyl-tRNA(Glu) => (S)-4-Amino-5-oxopentanoate. Reaction R04109 (hemA), as in step 2 of module M00121.
2. (S)-4-Amino-5-oxopentanoate => 5-Aminolevulinate. Reaction R02272 (hemL_1, kat, hemL_2), as in step 3 of module M00121.
3. 5-Aminolevulinate => Porphobilinogen. Reaction R00036 (hemB), as in step 4 of module M00121.
4. Porphobilinogen => Hydroxymethylbilane. Reaction R00084 (hemC), as in step 5 of module M00121.
5. Hydroxymethylbilane => Uroporphyrinogen III. Reaction R03165 (Pan110_22960, nasF), as in step 6 of module M00121.
6. Uroporphyrinogen III => Precorrin 2. 2 S-Adenosyl-L-methionine + Uroporphyrinogen III <=> 2 S-Adenosyl-L-homocysteine + Precorrin 2 (R03194, EC 2.1.1.107). Catalysed by uroporphyrinogen III methyltransferase / synthase: nasF.
7. Precorrin 2 => Sirohydrochlorin. Reaction R03947. No gene is listed for this step.
8. Sirohydrochlorin => Siroheme. Siroheme + 2 H+ <=> Fe2+ + Sirohydrochlorin (R02864, EC 4.99.1.4). Catalysed by sirohydrochlorin ferrochelatase: cbiX (Pan110_05400).

[Further reactions]
Cob(II)yrinate a,c diamide => Adenosyl cobyrinate a,c diamide. 2 ATP + 2 Cob(II)yrinate a,c diamide + [Reduced NADPH---hemoprotein reductase] <=> 2 Triphosphate + 2 Adenosyl cobyrinate a,c diamide + [Oxidized NADPH---hemoprotein reductase] (R12184, EC 2.5.1.17). Catalysed by cob(I)alamin adenosyltransferase: Pan110_30420.
Cob(I)yrinate a,c diamide => Adenosyl cobyrinate a,c diamide. Cob(I)yrinate a,c diamide + ATP <=> Adenosyl cobyrinate a,c diamide + Triphosphate (R05220, EC 2.5.1.17). Catalysed by cob(I)alamin adenosyltransferase: Pan110_30420.
Uroporphyrinogen I => Coproporphyrinogen I. Uroporphyrinogen I <=> Coproporphyrinogen I + 4 CO2 (R04972, EC 4.1.1.37). Catalysed by uroporphyrinogen decarboxylase: hemE.
Protoporphyrin => Magnesium protoporphyrin. ATP + Protoporphyrin + Magnesium cation + H2O <=> ADP + Orthophosphate + Magnesium protoporphyrin + 2 H+ (R03877, EC 6.6.1.1). Catalysed by magnesium chelatase subunit I: Pan110_14390.
Fe2+ => Fe3+. Oxygen + 4 Fe2+ + 4 H+ <=> 4 Fe3+ + 2 H2O (R00078, EC 1.16.3.1). Catalysed by bacterioferritin: bfr_1 (Pan110_05670), bfr_2 (Pan110_61150).
Heme => Heme O. Heme + H2O + trans,trans-Farnesyl diphosphate <=> Heme O + Diphosphate (R07411, EC 2.5.1.141). Catalysed by heme o synthase: ctaB (Pan110_09260).
Heme O => Heme A. Heme O + H2O + 2 Acceptor <=> Heme A + 2 Reduced acceptor (R07412, EC 1.17.99.9). Catalysed by heme a synthase: ctaA (Pan110_09270).
Cob(I)alamin => Cobamide coenzyme. ATP + Cob(I)alamin <=> Triphosphate + Cobamide coenzyme (R01492, EC 2.5.1.17). Catalysed by cob(I)alamin adenosyltransferase: Pan110_30420.
Cobinamide => Adenosyl cobinamide. ATP + Cobinamide <=> Triphosphate + Adenosyl cobinamide (R07268, EC 2.5.1.17). Catalysed by cob(I)alamin adenosyltransferase: Pan110_30420.

[Modules complete in this genome]
Heme biosynthesis, plants and bacteria, glutamate => heme (M00121)
Heme biosynthesis, bacteria, glutamyl-tRNA => coproporphyrin III => heme (M00926)
